Organism: Chelonoidis abingdonii. Proteins placed by automatic annotation (unreviewed entries).

Member. Genes: PTGS1 (A0A8C0G3M0)
  (9Z,12Z)-octadecadienoate + AH2 + O2 = (9R)-hydroxy-(10E,12Z)-octadecadienoate + A + H2O [RHEA:75447]
  (9Z,12Z)-octadecadienoate + AH2 + O2 = (9S)-hydroxy-(10E,12Z)-octadecadienoate + A + H2O [RHEA:75459]
  (9Z,12Z)-octadecadienoate + AH2 + O2 = (13S)-hydroxy-(9Z,11E)-octadecadienoate + A + H2O [RHEA:75451]
  (9Z,12Z)-octadecadienoate + AH2 + O2 = (13R)-hydroxy-(9Z,11E)-octadecadienoate + A + H2O [RHEA:75455]
Member. Genes: PTGS1 (A0A8C0IK51)
  (9Z,12Z)-octadecadienoate + AH2 + O2 = (9S)-hydroxy-(10E,12Z)-octadecadienoate + A + H2O [RHEA:75459]
  (9Z,12Z)-octadecadienoate + AH2 + O2 = (9R)-hydroxy-(10E,12Z)-octadecadienoate + A + H2O [RHEA:75447]
  (9Z,12Z)-octadecadienoate + AH2 + O2 = (13S)-hydroxy-(9Z,11E)-octadecadienoate + A + H2O [RHEA:75451]
  (9Z,12Z)-octadecadienoate + AH2 + O2 = (13R)-hydroxy-(9Z,11E)-octadecadienoate + A + H2O [RHEA:75455]
Member. Genes: PTGS2 (A0A8C0G334), PTGS1 (A0A8C0G4Z2)
  (9Z,12Z)-octadecadienoate + AH2 + O2 = (9S)-hydroxy-(10E,12Z)-octadecadienoate + A + H2O [RHEA:75459]
  (9Z,12Z)-octadecadienoate + AH2 + O2 = (13S)-hydroxy-(9Z,11E)-octadecadienoate + A + H2O [RHEA:75451]
  (9Z,12Z)-octadecadienoate + AH2 + O2 = (13R)-hydroxy-(9Z,11E)-octadecadienoate + A + H2O [RHEA:75455]
  (9Z,12Z)-octadecadienoate + AH2 + O2 = (9R)-hydroxy-(10E,12Z)-octadecadienoate + A + H2O [RHEA:75447]

Pathway: prostaglandin biosynthesis (lipid metabolism) in Chelonoidis abingdonii.
